UDP-L-arabinose biosynthesis and transport

Organism: Saccharum spontaneum
Source: Plant Reactome R-SSP-1119574; GO: UDP-L-arabinose biosynthetic process (GO:0033358)

Inferred computationally, by protein orthology, from the curated rice pathway; names of forms and residue numbers follow that pathway's proteins.

Part of: Carbohydrate metabolism

Steps, following the curated links (steps without a link are placed after those that make their inputs):

Reaction 1: UDP-glucose + 2 NAD+ + H2O -->UDP-glucuronate + 2 NADH + 2 H+
UDP-Glc + 2 NAD+ + H2O => UDP-GlcA + 2 H+ + 2 NADH
Compartment: cytosol
Catalyst: UGD, UDP-glucose 6-dehydrogenase activity (EC 1.1.1.22)
Where:
  UDP-Glc = UDP-alpha-D-glucose(2-)
  UDP-GlcA = UDP-alpha-D-glucuronate(3-)
  UGD = any of Homologues of UGD1, Homologues of UGD2, Homologues of UDP-glucose 6-dehydrogenase (LOC_OS12G25690.1)
  Homologues of UGD1 = any of Sspon.01G0006050-2B, Sspon.01G0006050-3D
  Homologues of UGD2 = any of Sspon.01G0023150-1A, Sspon.01G0023150-2B
  Homologues of UDP-glucose 6-dehydrogenase (LOC_OS12G25690.1) = any of Sspon.01G0049620-1B, Sspon.01G0049620-2D

Reaction 2: Transport of UDP-glucuronate from cyt to golgi lumen
UDP-GlcA [cytosol] => UDP-GlcA [Golgi lumen]
Catalyst: Homologues of UUAT1 [Golgi membrane], UDP-glucuronate transmembrane transporter activity
Where:
  Homologues of UUAT1 = any of Sspon.07G0014650-2B, Sspon.07G0014650-3D, Sspon.07G0014650-1A

Reaction 3: UDP-D-glucuronate + H+ -->UDP-D-xylose + CO2
H+ + UDP-GlcA => UDP-Xyl + CO2
Compartment: Golgi lumen
Catalyst: Homologues of UXS, UDP-D-apiose synthase activity
Where:
  UDP-Xyl = UDP-alpha-D-xylose(2-)
  Homologues of UXS = any of Sspon.03G0038490-1P, Sspon.03G0038490-1C

Reaction 4: L-arabinose-->beta-L-arabinose 1-phosphate
L-arabinose + ATP => beta-L-arabinose 1-phosphate + ADP
Compartment: cytosol
Catalyst: L-arabinokinase, L-arabinokinase activity (EC 2.7.1.46)
Where:
  L-arabinose = L-arabinopyranose
  L-arabinokinase = any of Sspon.04G0018500-4D, Homologues of L-arabinokinase-2
  Homologues of L-arabinokinase-2 = any of Sspon.04G0018500-1A, Sspon.04G0018500-2P, Sspon.04G0018500-2B, Sspon.04G0018500-3P
Leads to: step 5

Reaction 5: beta-L-arabinose 1-phosphate+UTP->UDP-L-arabinose+diphosphate
UTP + beta-L-arabinose 1-phosphate + H+ => PPi + UDP-beta-L-arabinopyranose
Compartment: cytosol
Catalyst: Homologues of USP, L-arabinokinase activity (EC 2.7.1.46)
Where:
  Homologues of USP = any of Sspon.08G0002150-3C, Sspon.08G0002150-2B

Reaction 6: UDP-arabinofuranose->UDP-L-arabinose
UDP-beta-L-arabinofuranose => UDP-beta-L-arabinopyranose
Compartment: cytosol
Catalyst: UAM [Golgi membrane], UDP-arabinopyranose mutase activity (EC 5.4.99.30)
Where:
  UAM = complex of Homologues of UAM1/RGP1, Sspon.05G0002120-3D, Homologues of UAM3/RGP3
  Homologues of UAM1/RGP1 = any of Sspon.01G0022960-3C, Sspon.01G0022960-1A, Sspon.01G0022960-4D
  Homologues of UAM3/RGP3 = any of Sspon.02G0003710-3C, Sspon.02G0003710-2B, Sspon.02G0003710-1A

Reaction 7: UDP-L-arabinopyranose->UDP-Xyl
UDP-beta-L-arabinopyranose => UDP-Xyl
Compartment: Golgi lumen
Catalyst: UEL [Golgi membrane], UDP-arabinose 4-epimerase activity (EC 5.1.3.5)
Where:
  UEL = any of Homologues of UEL-1, Homologues of UEL-2, Homologues of UEL-3
  Homologues of UEL-1 = any of Sspon.02G0052240-1C, Sspon.02G0052240-2D
  Homologues of UEL-2 = any of Sspon.05G0023240-1P, Sspon.05G0023240-2C
  Homologues of UEL-3 = any of Sspon.01G0038650-2C, Sspon.01G0038650-3D

Reaction 8: UDP-Xyl->UDP-L-arabinopyranose
UDP-Xyl => UDP-beta-L-arabinopyranose
Compartment: Golgi lumen

Reaction 9: UDP-L-arabinose--->UDP-arabinofuranose
UDP-beta-L-arabinopyranose => UDP-beta-L-arabinofuranose
Compartment: cytosol

Reaction 10: transport of UDP-AraF from cyt to Golgi
UDP-beta-L-arabinofuranose [cytosol] => UDP-beta-L-arabinofuranose [Golgi lumen]
Catalyst: UAfT [Golgi membrane], arabinose transmembrane transporter activity
Where:
  UAfT = any of Sspon.03G0004230-3C, Homologues of UAfT-2, Homologues of UAfT-3
  Homologues of UAfT-2 = any of Sspon.03G0004230-4D, Sspon.03G0004230-2P, Sspon.03G0004230-1P
  Homologues of UAfT-3 = any of Sspon.07G0017140-1A, Sspon.07G0017140-2B, Sspon.07G0017140-3C

Members (38): Sspon.01G0006050-2B, Sspon.01G0006050-3D, Sspon.01G0022960-1A, Sspon.01G0022960-3C, Sspon.01G0022960-4D, Sspon.01G0023150-1A, Sspon.01G0023150-2B, Sspon.01G0038650-2C, Sspon.01G0038650-3D, Sspon.01G0049620-1B, Sspon.01G0049620-2D, Sspon.02G0003710-1A, Sspon.02G0003710-2B, Sspon.02G0003710-3C, Sspon.02G0052240-1C, Sspon.02G0052240-2D, Sspon.03G0004230-1P, Sspon.03G0004230-2P, Sspon.03G0004230-3C, Sspon.03G0004230-4D, Sspon.03G0038490-1C, Sspon.03G0038490-1P, Sspon.04G0018500-1A, Sspon.04G0018500-2B, Sspon.04G0018500-2P, Sspon.04G0018500-3P, Sspon.04G0018500-4D, Sspon.05G0002120-3D, Sspon.05G0023240-1P, Sspon.05G0023240-2C, Sspon.07G0014650-1A, Sspon.07G0014650-2B, Sspon.07G0014650-3D, Sspon.07G0017140-1A, Sspon.07G0017140-2B, Sspon.07G0017140-3C, Sspon.08G0002150-2B, Sspon.08G0002150-3C